Transport, Inner Membrane in Azorhizobium caulinodans ORS 571 (part 1 of 2)
Subsystem of EMBL GEMs Azorhizobium caulinodans ORS 571, a genome-scale metabolic model of Azorhizobium caulinodans ORS 571. It holds 144 reactions and 142 genes.
The model file names no subsystems; reactions are grouped by the subsystem or pathway that their identifiers have in BiGG, VMH, KEGG or MetaCyc, so a group may be only a fragment of its pathway.

1. 2-Acyl-sn-glycero-3-phosphoethanolamine (n-C18:0) transporter via facilitated diffusion (periplasm) (2AGPE180tipp)
   2-Acyl-sn-glycero-3-phosphoethanolamine (n-C18:0) [periplasm] -> 2-Acyl-sn-glycero-3-phosphoethanolamine (n-C18:0) [cytosol]

2. 2-Acyl-sn-glycero-3-phosphoethanolamine (n-C18:1) transporter via facilitated diffusion (periplasm) (2AGPE181tipp)
   2-Acyl-sn-glycero-3-phosphoethanolamine (n-C18:1) [periplasm] -> 2-Acyl-sn-glycero-3-phosphoethanolamine (n-C18:1) [cytosol]

3. 2-Acyl-sn-glycero-3-phosphoglycerol (n-C18:0) transporter via facilitated diffusion (periplasm) (2AGPG180tipp)
   2-Acyl-sn-glycero-3-phosphoglycerol (n-C18:0) [periplasm] -> 2-Acyl-sn-glycero-3-phosphoglycerol (n-C18:0) [cytosol]

4. 2DHGLCNkt tpp (2DHGLCNkt_tpp)
   H+ [periplasm] + 2-Dehydro-D-gluconate [periplasm] -> H+ [cytosol] + 2-Dehydro-D-gluconate [cytosol]

5. 4 hydroxyphenylacetate transport in via proton symport periplasm (4HOXPACt2pp)
   H+ [periplasm] + 4-Hydroxyphenylacetate [periplasm] -> H+ [cytosol] + 4-Hydroxyphenylacetate [cytosol]
   Genes: WP_012170799.1 or WP_012171402.1 or WP_043879261.1 or WP_043879532.1

6. Acetate reversible transport via proton symport (periplasm) (ACt2rpp)
   Acetate [periplasm] + H+ [periplasm] <-> Acetate [cytosol] + H+ [cytosol]
   Genes: WP_012171538.1

7. Adenine transport via proton symport (reversible) (periplasm) (ADEt2rpp)
   Adenine [periplasm] + H+ [periplasm] <-> Adenine [cytosol] + H+ [cytosol]
   Genes: WP_012168670.1 or WP_043879816.1

8. 2-oxoglutarate reversible transport via symport (periplasm) (AKGt2rpp)
   2-Oxoglutarate [periplasm] + H+ [periplasm] <-> 2-Oxoglutarate [cytosol] + H+ [cytosol]
   Genes: WP_043879215.1

9. D-alanyl-D-alanine (DalaDala) transport via ABC system (periplasm) (ALAALAabcpp)
   ATP [cytosol] + H2O [cytosol] + D-Alanyl-D-alanine [periplasm] -> ADP [cytosol] + D-Alanyl-D-alanine [cytosol] + H+ [cytosol] + Phosphate [cytosol]
   Genes: (WP_012169305.1 and WP_012169306.1 and WP_012171568.1 and WP_012172302.1 and WP_043880216.1) or (WP_012169305.1 and WP_012170040.1 and WP_012171568.1 and WP_012172302.1 and WP_043880216.1) or (WP_012169340.1 and WP_012170040.1 and WP_012170484.1 and WP_012171218.1 and WP_043879597.1) or (WP_012169340.1 and WP_012170040.1 and WP_012170484.1 and WP_012172291.1 and WP_043879597.1) or (WP_012170040.1 and WP_012170484.1 and WP_012171218.1 and WP_012171432.1 and WP_043879597.1)

10. L-asparagine reversible transport via proton symport (periplasm) (ASNt2rpp)
   L-Asparagine [periplasm] + H+ [periplasm] <-> L-Asparagine [cytosol] + H+ [cytosol]
   Genes: WP_043879191.1

11. Arsenite efflux via ATP hydrolysis (periplasm) (ASO3t8pp), EC 3.6.3.16
   Arsenite [cytosol] + ATP [cytosol] + H2O [cytosol] -> ADP [cytosol] + H+ [cytosol] + Phosphate [cytosol] + Arsenite [periplasm]
   Genes: WP_012169803.1

12. Arsenate reversible transport via symport (periplasm) (ASO4rt2rpp)
   H+ [periplasm] + Arsenate [periplasm] <-> Arsenate [cytosol] + H+ [cytosol]

13. L-aspartate transport via ABC system (periplasm) (ASPabcpp), EC 3.6.3.21
   ATP [cytosol] + H2O [cytosol] + L-Aspartate [periplasm] -> ADP [cytosol] + L-Aspartate [cytosol] + H+ [cytosol] + Phosphate [cytosol]
   Genes: (WP_012170113.1 and WP_012170114.1 and WP_012170115.1 and WP_043879083.1) or (WP_012170453.1 and WP_012170454.1 and WP_043879170.1 and WP_043879171.1)

14. Aspartate transport via proton symport (2 H) (periplasm) (ASPt2_2pp)
   L-Aspartate [periplasm] + 2 H+ [periplasm] -> L-Aspartate [cytosol] + 2 H+ [cytosol]
   Genes: WP_012171538.1

15. Butanesulfonate transport via ABC system (periplasm) (BUTSO3abcpp)
   ATP [cytosol] + H2O [cytosol] + Butanesulfonate [periplasm] -> ADP [cytosol] + Butanesulfonate [cytosol] + H+ [cytosol] + Phosphate [cytosol]
   Genes: (WP_012171685.1 and WP_012171686.1 and WP_012171687.1) or (WP_012172893.1 and WP_012172894.1 and WP_043879263.1)

16. Benzoate transport in via proton symport (periplasm) (BZt1pp)
   H+ [periplasm] + Benzoate [periplasm] -> H+ [cytosol] + Benzoate [cytosol]
   Genes: WP_012171538.1 or WP_043880353.1

17. Calcium transport via ABC system (periplasm) (CA2abcpp), EC 3.6.3.8
   ATP [cytosol] + H2O [cytosol] + Calcium [periplasm] -> ADP [cytosol] + Calcium [cytosol] + H+ [cytosol] + Phosphate [cytosol]
   Genes: WP_052285823.1

18. L-Cysteinylglycine (Cys-Gly) transport via ABC system (periplasm) (CGLYabcpp)
   ATP [cytosol] + H2O [cytosol] + Cys-Gly [periplasm] -> ADP [cytosol] + Cys-Gly [cytosol] + H+ [cytosol] + Phosphate [cytosol]
   Genes: (WP_012169305.1 and WP_012169306.1 and WP_012171568.1 and WP_012172302.1 and WP_043880216.1) or (WP_012169305.1 and WP_012170040.1 and WP_012171568.1 and WP_012172302.1 and WP_043880216.1)

19. CITt kt (CITt_kt)
   Citrate [periplasm] + H+ [periplasm] -> Citrate [cytosol] + H+ [cytosol]
   Genes: WP_012169713.1 or WP_012170017.1

20. CO2 transporter via diffusion (periplasm) (CO2tpp)
   CO2 [periplasm] <-> CO2 [cytosol]
   Genes: none (spontaneous)

21. L-carnitine outward transport (H+ antiport) (CRNt2rpp)
   L-Carnitine [periplasm] + H+ [periplasm] <-> L-Carnitine [cytosol] + H+ [cytosol]
   Genes: WP_012168591.1 or WP_012170017.1

22. Crotonobetaine transport via ABC system (periplasm) (CTBTabcpp)
   ATP [cytosol] + H2O [cytosol] + Crotonobetaine [periplasm] -> ADP [cytosol] + Crotonobetaine [cytosol] + H+ [cytosol] + Phosphate [cytosol]

23. Cronobetaine outward transport (H+ antiport) (CTBTt2rpp)
   Crotonobetaine [periplasm] + H+ [periplasm] <-> Crotonobetaine [cytosol] + H+ [cytosol]
   Genes: WP_012168591.1 or WP_012170017.1

24. D-alanine transport in via proton symport (periplasm) (DALAt2pp)
   D-Alanine [periplasm] + H+ [periplasm] -> D-Alanine [cytosol] + H+ [cytosol]

25. D-lactate transport via proton symport (periplasm) (D_LACt2pp)
   H+ [periplasm] + D-Lactate [periplasm] <-> H+ [cytosol] + D-Lactate [cytosol]
   Genes: WP_012172771.1

26. Ethanesulfonate transport via ABC system (periplasm) (ETHSO3abcpp)
   ATP [cytosol] + H2O [cytosol] + Ethanesulfonate [periplasm] -> ADP [cytosol] + Ethanesulfonate [cytosol] + H+ [cytosol] + Phosphate [cytosol]
   Genes: (WP_012168556.1 and WP_012170805.1 and WP_043878683.1) or (WP_012171684.1 and WP_012171685.1 and WP_012171686.1) or (WP_012171685.1 and WP_012171686.1 and WP_012171687.1) or (WP_012172893.1 and WP_012172894.1 and WP_043879263.1)

27. Ethanol reversible transport via diffusion (periplasm) (ETOHtrpp)
   Ethanol [periplasm] <-> Ethanol [cytosol]
   Genes: none (spontaneous)

28. Fatty-acid--CoA ligase (isobutanoate transport via vectoral Co-A coupling) (FACOAL40It2pp)
   ATP [cytosol] + CoA [cytosol] + H+ [periplasm] + Isobutyrate [periplasm] -> AMP [cytosol] + H+ [cytosol] + Diphosphate [cytosol] + Isobutyryl-CoA [cytosol]
   Genes: WP_012170589.1

29. Fatty-acid--CoA ligase (butanoate transport via vectoral Co-A coupling) (FACOAL40t2pp)
   ATP [cytosol] + CoA [cytosol] + Butyrate (n-C4:0) [periplasm] + H+ [periplasm] -> AMP [cytosol] + Butanoyl-CoA [cytosol] + H+ [cytosol] + Diphosphate [cytosol]
   Genes: WP_012170589.1

30. Formamide transport (FOAMtrpp)
   Formamide [cytosol] <-> Formamide [periplasm]

31. Fumarate transport via proton symport (2 H) (periplasm) (FUMt2_2pp)
   Fumarate [periplasm] + 2 H+ [periplasm] -> Fumarate [cytosol] + 2 H+ [cytosol]
   Genes: WP_012171538.1

32. Sn-glycerol-3-phosphocholine transport via ABC system (periplasm) (G3PCabcpp)
   ATP [cytosol] + H2O [cytosol] + Sn-Glycero-3-phosphocholine [periplasm] -> ADP [cytosol] + Sn-Glycero-3-phosphocholine [cytosol] + H+ [cytosol] + Phosphate [cytosol]
   Genes: (WP_012171867.1 and WP_012172914.1 and WP_012172915.1 and WP_043879762.1) or (WP_012172728.1 and WP_012172914.1 and WP_012172915.1 and WP_043879762.1)

33. Sn-glycerol-3-phosphoethanolamine transport via ABC system (periplasm) (G3PEabcpp)
   ATP [cytosol] + H2O [cytosol] + Sn-Glycero-3-phosphoethanolamine [periplasm] -> ADP [cytosol] + Sn-Glycero-3-phosphoethanolamine [cytosol] + H+ [cytosol] + Phosphate [cytosol]
   Genes: (WP_012171867.1 and WP_012172914.1 and WP_012172915.1 and WP_043879762.1) or (WP_012172728.1 and WP_012172914.1 and WP_012172915.1 and WP_043879762.1)

34. Sn-glycerol-3-phosphoglycerol transport via ABC system (periplasm) (G3PGabcpp)
   ATP [cytosol] + H2O [cytosol] + Glycerophosphoglycerol [periplasm] -> ADP [cytosol] + Glycerophosphoglycerol [cytosol] + H+ [cytosol] + Phosphate [cytosol]
   Genes: (WP_012171867.1 and WP_012172914.1 and WP_012172915.1 and WP_043879762.1) or (WP_012172728.1 and WP_012172914.1 and WP_012172915.1 and WP_043879762.1)

35. L-galactonate transport via proton symport (periplasm) (GALCTNLt2pp)
   L-Galactonate [periplasm] + H+ [periplasm] -> L-Galactonate [cytosol] + H+ [cytosol]
   Genes: WP_043879716.1

36. D-galactarte transport via proton symport, reversible (periplasm) (GALCTt2rpp)
   D-Galactarate [periplasm] + H+ [periplasm] <-> D-Galactarate [cytosol] + H+ [cytosol]
   Genes: WP_012171164.1

37. D-galactose transport in via proton symport (periplasm) (GALt2pp)
   D-Galactose [periplasm] + H+ [periplasm] -> D-Galactose [cytosol] + H+ [cytosol]
   Genes: WP_012169786.1

38. D-gluconate transport via proton symport, reversible (periplasm) (GLCNt2rpp)
   D-Gluconate [periplasm] + H+ [periplasm] <-> D-Gluconate [cytosol] + H+ [cytosol]

39. D-glucarate transport via proton symport, reversible (periplasm) (GLCRt2rpp)
   D-Glucarate [periplasm] + H+ [periplasm] <-> D-Glucarate [cytosol] + H+ [cytosol]
   Genes: WP_012171164.1

40. D-glucose transport in via proton symport (periplasm) (GLCt2pp)
   D-Glucose [periplasm] + H+ [periplasm] -> D-Glucose [cytosol] + H+ [cytosol]
   Genes: WP_012169786.1

41. L-glutamine transport via ABC system (periplasm) (GLNabcpp), EC 3.6.3.21
   ATP [cytosol] + H2O [cytosol] + L-Glutamine [periplasm] -> ADP [cytosol] + L-Glutamine [cytosol] + H+ [cytosol] + Phosphate [cytosol]
   Genes: (WP_012171141.1 and WP_043879683.1) or (WP_012169348.1 and WP_012171258.1 and WP_043879309.1)

42. L-glutamate transport via ABC system (periplasm) (GLUabcpp), EC 3.6.3.21
   ATP [cytosol] + H2O [cytosol] + L-Glutamate [periplasm] -> ADP [cytosol] + L-Glutamate [cytosol] + H+ [cytosol] + Phosphate [cytosol]
   Genes: (WP_012170113.1 and WP_012170114.1 and WP_012170115.1 and WP_043879083.1) or (WP_012170453.1 and WP_012170454.1 and WP_043879170.1 and WP_043879171.1)

43. L-glutamate transport via proton symport, reversible (periplasm) (GLUt2rpp)
   L-Glutamate [periplasm] + H+ [periplasm] <-> L-Glutamate [cytosol] + H+ [cytosol]
   Genes: WP_043879147.1 and WP_043879318.1 and WP_043880301.1

44. Na+/glutamate symport (periplasm) (GLUt4pp)
   L-Glutamate [periplasm] + Sodium [periplasm] -> L-Glutamate [cytosol] + Sodium [cytosol]
   Genes: WP_043878937.1

45. Glycine betaine transport via ABC system (periplasm) (GLYBabcpp)
   ATP [cytosol] + H2O [cytosol] + Glycine betaine [periplasm] -> ADP [cytosol] + Glycine betaine [cytosol] + H+ [cytosol] + Phosphate [cytosol]
   Genes: WP_043878977.1 and WP_043878978.1 and WP_043880072.1

46. Glycine betaine transport via proton symport (periplasm) (GLYBt2pp)
   Glycine betaine [periplasm] + H+ [periplasm] -> Glycine betaine [cytosol] + H+ [cytosol]
   Genes: WP_012170017.1

47. Sn-Glycerol 2-phosphate transport via ABC system (periplasm) (GLYC2Pabcpp)
   ATP [cytosol] + H2O [cytosol] + Glycerol 2-phosphate [periplasm] -> ADP [cytosol] + Glycerol 2-phosphate [cytosol] + H+ [cytosol] + Phosphate [cytosol]
   Genes: (WP_012171867.1 and WP_012172914.1 and WP_012172915.1 and WP_043879762.1) or (WP_012172728.1 and WP_012172914.1 and WP_012172915.1 and WP_043879762.1)

48. Sn-Glycerol 3-phosphate transport via ABC system (periplasm) (GLYC3Pabcpp), EC 3.6.3.20
   ATP [cytosol] + H2O [cytosol] + Glycerol 3-phosphate [periplasm] -> ADP [cytosol] + Glycerol 3-phosphate [cytosol] + H+ [cytosol] + Phosphate [cytosol]
   Genes: (WP_012171867.1 and WP_012172914.1 and WP_012172915.1 and WP_043879762.1) or (WP_012172728.1 and WP_012172914.1 and WP_012172915.1 and WP_043879762.1)

49. D-glycerate transport via proton symport, reversible (periplasm) (GLYCAt2rpp)
   (R)-Glycerate [periplasm] + H+ [periplasm] <-> (R)-Glycerate [cytosol] + H+ [cytosol]
   Genes: WP_012171164.1

50. Glycolate transport via proton symport, reversible (periplasm) (GLYCLTt2rpp)
   Glycolate [periplasm] + H+ [periplasm] <-> Glycolate [cytosol] + H+ [cytosol]
   Genes: WP_012172771.1

51. Glycerol transport via channel (periplasm) (GLYCtpp)
   Glycerol [cytosol] <-> Glycerol [periplasm]
   Genes: none (spontaneous)

52. Guanine transport in via proton symport (periplasm) (GUAt2pp)
   Guanine [periplasm] + H+ [periplasm] -> Guanine [cytosol] + H+ [cytosol]
   Genes: WP_012168670.1

53. H2O transport via diffusion (periplasm) (H2Otpp)
   H2O [periplasm] <-> H2O [cytosol]
   Genes: none (spontaneous)

54. Hydrogen transport diffusion (periplasm) (H2tpp)
   H2 [periplasm] <-> H2 [cytosol]
   Genes: none (spontaneous)

55. Hexanoate transport via proton symport, reversible (periplasm) (HEXt2rpp)
   H+ [periplasm] + Hexanoate (n-C6:0) [periplasm] <-> H+ [cytosol] + Hexanoate (n-C6:0) [cytosol]

56. L-histidine transport via ABC system (periplasm) (HISabcpp), EC 3.6.3.21
   ATP [cytosol] + H2O [cytosol] + L-Histidine [periplasm] -> ADP [cytosol] + H+ [cytosol] + L-Histidine [cytosol] + Phosphate [cytosol]
   Genes: (WP_012171141.1 and WP_043879683.1) or (WP_012170113.1 and WP_012170114.1 and WP_012170115.1 and WP_043879083.1)

57. H+/K+ gastric/non-gastric P-ATPase and ABC ATPase (periplasm) (HKtpp), EC 3.6.3.12
   ATP [cytosol] + H2O [cytosol] + Potassium [periplasm] -> ADP [cytosol] + Potassium [cytosol] + Phosphate [cytosol] + H+ [periplasm]
   Genes: WP_012170093.1 and WP_012170094.1 and WP_012170095.1

58. ICITt kt (ICITt_kt)
   H+ [periplasm] + Isocitrate [periplasm] <-> H+ [cytosol] + Isocitrate [cytosol]
   Genes: WP_012169713.1 or WP_012170017.1

59. L-isoleucine transport via ABC system (periplasm) (ILEabcpp)
   ATP [cytosol] + H2O [cytosol] + L-Isoleucine [periplasm] -> ADP [cytosol] + H+ [cytosol] + L-Isoleucine [cytosol] + Phosphate [cytosol]
   Genes: (WP_012170113.1 and WP_012170114.1 and WP_012170115.1 and WP_043879083.1) or (WP_012168729.1 and WP_012171466.1 and WP_012171468.1 and WP_012171469.1 and WP_043879434.1) or (WP_012170412.1 and WP_012170415.1 and WP_012173105.1 and WP_043879806.1 and WP_070097016.1) or (WP_012170636.1 and WP_012171466.1 and WP_012171467.1 and WP_012171468.1 and WP_012171469.1) or (WP_012171466.1 and WP_012171467.1 and WP_012171468.1 and WP_012171469.1 and WP_043878729.1)

60. Indole transport via proton symport, irreversible (periplasm) (INDOLEt2pp)
   H+ [cytosol] + Indole [cytosol] -> H+ [periplasm] + Indole [periplasm]
   Genes: WP_012170955.1 or WP_012171192.1 or WP_043879636.1 or (WP_012170952.1 and WP_012172430.1) or (WP_012172430.1 and WP_043880440.1) or (WP_012172430.1 and WP_043879409.1 and WP_043880440.1)

61. Isethionate transport via ABC system (periplasm) (ISETACabcpp)
   ATP [cytosol] + H2O [cytosol] + Isethionic acid [periplasm] -> ADP [cytosol] + H+ [cytosol] + Isethionic acid [cytosol] + Phosphate [cytosol]
   Genes: (WP_012168556.1 and WP_012170805.1 and WP_043878683.1) or (WP_012171684.1 and WP_012171685.1 and WP_012171686.1) or (WP_012171685.1 and WP_012171686.1 and WP_012171687.1) or (WP_012172893.1 and WP_012172894.1 and WP_043879263.1)

62. KDO(2)-lipid IV A transport via ABC system (periplasm) (K2L4Aabcpp)
   ATP [cytosol] + H2O [cytosol] + KDO(2)-lipid IV(A) [cytosol] -> ADP [cytosol] + H+ [cytosol] + Phosphate [cytosol] + KDO(2)-lipid IV(A) [periplasm]
   Genes: WP_043879095.1 or WP_043880342.1

63. Lactose transport via proton aniport (periplasm) (LCTSt3ipp)
   Lactose [cytosol] + H+ [periplasm] -> H+ [cytosol] + Lactose [periplasm]
   Genes: WP_012168872.1

64. L-cysteate transport via ABC system (periplasm) (LCYSTabcpp)
   ATP [cytosol] + H2O [cytosol] + L-Cysteate [periplasm] -> ADP [cytosol] + H+ [cytosol] + Phosphate [cytosol] + L-Cysteate [cytosol]
   Genes: WP_012172893.1 and WP_012172894.1 and WP_043879263.1

65. L-leucine transport via ABC system (periplasm) (LEUabcpp)
   ATP [cytosol] + H2O [cytosol] + L-Leucine [periplasm] -> ADP [cytosol] + H+ [cytosol] + L-Leucine [cytosol] + Phosphate [cytosol]
   Genes: (WP_012170113.1 and WP_012170114.1 and WP_012170115.1 and WP_043879083.1) or (WP_012171466.1 and WP_012171467.1 and WP_012171468.1 and WP_012171469.1) or (WP_012168729.1 and WP_012171466.1 and WP_012171468.1 and WP_012171469.1 and WP_043879434.1) or (WP_012170412.1 and WP_012170415.1 and WP_012173105.1 and WP_043879806.1 and WP_070097016.1) or (WP_012170636.1 and WP_012171466.1 and WP_012171467.1 and WP_012171468.1 and WP_012171469.1) or (WP_012171466.1 and WP_012171467.1 and WP_012171468.1 and WP_012171469.1 and WP_043878729.1)

66. L-lactate reversible transport via proton symport (periplasm) (L_LACt2rpp)
   H+ [periplasm] + L-Lactate [periplasm] <-> H+ [cytosol] + L-Lactate [cytosol]
   Genes: WP_012172771.1

67. D-Malate transport via proton symport (2 H) (periplasm) (MALDt2_2pp)
   2 H+ [periplasm] + D-Malate [periplasm] -> 2 H+ [cytosol] + D-Malate [cytosol]
   Genes: WP_012171538.1

68. Malate transport via proton symport (2 H) (periplasm) (MALt2_2pp)
   2 H+ [periplasm] + L-Malate [periplasm] -> 2 H+ [cytosol] + L-Malate [cytosol]
   Genes: WP_012171538.1

69. Methanol reversible transport via diffusion (periplasm) (MEOHtrpp)
   Methanol [periplasm] <-> Methanol [cytosol]
   Genes: none (spontaneous)

70. L-methionine transport via ABC system (periplasm) (METabcpp)
   ATP [cytosol] + H2O [cytosol] + L-Methionine [periplasm] -> ADP [cytosol] + H+ [cytosol] + L-Methionine [cytosol] + Phosphate [cytosol]
   Genes: (WP_012172215.1 and WP_043880522.1) or (WP_012172215.1 and WP_012172216.1 and WP_043880522.1) or (WP_012170113.1 and WP_012170114.1 and WP_012170115.1 and WP_043879083.1)

71. Methanesulfonate transport via ABC system (periplasm) (MSO3abcpp)
   ATP [cytosol] + H2O [cytosol] + Methanesulfonate [periplasm] -> ADP [cytosol] + H+ [cytosol] + Methanesulfonate [cytosol] + Phosphate [cytosol]
   Genes: (WP_012168556.1 and WP_012170805.1 and WP_043878683.1) or (WP_012171684.1 and WP_012171685.1 and WP_012171686.1) or (WP_012171685.1 and WP_012171686.1 and WP_012171687.1) or (WP_012172893.1 and WP_012172894.1 and WP_043879263.1)

72. Nitrate transport via ABC system (periplasm) (NO3abcpp), EC 3.6.3.26
   ATP [cytosol] + H2O [cytosol] + Nitrate [periplasm] -> ADP [cytosol] + H+ [cytosol] + Nitrate [cytosol] + Phosphate [cytosol]
   Genes: WP_012169215.1 and WP_012169217.1

73. Oxaloacetate transport via proton symport 2 H  periplasm (OAAt2_2pp)
   2 H+ [periplasm] + Oxaloacetate [periplasm] -> 2 H+ [cytosol] + Oxaloacetate [cytosol]
   Genes: WP_012171538.1

74. Orotate transport via proton symport (2 H) (periplasm) (OROTt2_2pp)
   2 H+ [periplasm] + Orotate [periplasm] -> 2 H+ [cytosol] + Orotate [cytosol]
   Genes: WP_012171538.1

75. Phosphatidate transport via ABC system (n-C12:0, periplasm) (PA120abcpp)
   ATP [cytosol] + H2O [cytosol] + 1,2-didodecanoyl-sn-glycerol 3-phosphate [cytosol] -> ADP [cytosol] + H+ [cytosol] + Phosphate [cytosol] + 1,2-didodecanoyl-sn-glycerol 3-phosphate [periplasm]
   Genes: WP_043878810.1 or WP_043879095.1 or WP_043880342.1

76. Phosphatidate transport via ABC system (n-C14:0, periplasm) (PA140abcpp)
   ATP [cytosol] + H2O [cytosol] + 1,2-ditetradecanoyl-sn-glycerol 3-phosphate [cytosol] -> ADP [cytosol] + H+ [cytosol] + Phosphate [cytosol] + 1,2-ditetradecanoyl-sn-glycerol 3-phosphate [periplasm]
   Genes: WP_043878810.1 or WP_043879095.1 or WP_043880342.1